Organism: Lactuca sativa
Source: MapMan bin assignment (PLAZA 5.0)

Genes assigned to this bin (3):
- Lsat_1_v5_gn_3_78300
- Lsat_1_v5_gn_5_64561
- Lsat_1_v5_gn_7_13561

MapMan bin: RNA biosynthesis > RNA polymerase II-dependent transcription > transcription initiation > TFIIf basal transcription factor heterodimer > subunit alpha
Identifier: 15.3.3.4.1
Parent bin: RNA biosynthesis > RNA polymerase II-dependent transcription > transcription initiation > TFIIf basal transcription factor heterodimer
